Two-component system - Enterococcus hirae
KEGG pathway ehr02020
Organism: Enterococcus hirae (Prokaryotes > Bacteria > Bacilli > Enterococcus)
Projected from a reference pathway through KEGG orthologs, so not all of it need apply to this organism.
Class: Environmental Information Processing > Signal transduction

## Interactions and regulation (reference wiring, genes placed by orthology)
Key: -> activation, -| inhibition, => induced expression, =| repressed expression, --- binding, -+- dissociation, ..> indirect effect, -/- lost interaction, ... state change.
Orthophosphate is linked to EHR_09150 [phoR] (relation type not given)
EHR_09150 [phoR] -> EHR_09155 [phoB1] (phosphorylation)
Bacitracin/Ramoplanin A2/Vancomycin is linked to EHR_00060 [liaS] (relation type not given)
EHR_00060 [liaS] -> EHR_00055 [liaR] (phosphorylation)
EHR_00055 [liaR] => EHR_00060 [liaS]; EHR_00055 [liaR]
EHR_05300 [desK] -> EHR_05295 [desR] (phosphorylation)
EHR_02295 [vicK] -> EHR_02300 [vicR] (phosphorylation)
EHR_07000 [braS] -> EHR_06995 [braR] (phosphorylation)
EHR_06995 [braR] => EHR_01000 [bceA]; EHR_00990 [bceB]
EHR_01060 [ciaH] -| EHR_01055 [ciaR]
EHR_01055 [ciaR] => EHR_01055 [ciaR]; EHR_01060 [ciaH]
EHR_13980 [arlS] -> EHR_13985 [arlR] (phosphorylation)
EHR_03235 [agrC]/EHR_10425 [agrC]/EHR_11365 [agrC] -> EHR_03240 [agrA]/EHR_11370 [agrA] (phosphorylation)
EHR_06070 [yesM]/EHR_10445 [yesM]/EHR_10895 [yesM] -> EHR_06075 [yesN]/EHR_10900 [yesN] (phosphorylation)

## Genes
EHR_09150: sensory box histidine kinase [K07636; EC 2.7.13.3]
EHR_09155: alkaline phosphatase synthesis transcriptional regulatory protein PhoP [K07658]
EHR_08635: phosphate ABC transporter phosphate-binding protein [K02040]
EHR_09120: phosphate-binding protein [K02040]
EHR_06435: serine protease DO [K04771; EC 3.4.21.107]
EHR_09260: DNA-binding response regulator [K07667]
EHR_02295: sensory box histidine kinase VicK [K07652; EC 2.7.13.3]
EHR_02300: DNA-binding response regulator VicR [K07668]
dnaA (EHR_04895): chromosomal replication initiation protein [K02313]
EHR_01000: ABC transporter ATP-binding protein [K11631]
EHR_00990: permease [K11632]
EHR_07000: sensor histidine kinase [K19081; EC 2.7.13.3]
EHR_06995: DNA-binding response regulator [K19082]
EHR_00980: D-alanine--poly(phosphoribitol) ligase subunit 1 [K03367; EC 6.1.1.13]
EHR_00975: basic membrane protein DtlB [K03739]
EHR_00970: D-alanine--poly(phosphoribitol) ligase subunit 2 [K14188; EC 6.1.1.13]
EHR_00965: poly(glycerophosphate chain) D-alanine transfer protein DltD [K03740]
EHR_05590: hypothetical protein [K14205; EC 2.3.2.3]
EHR_13685: hypothetical protein [K14205; EC 2.3.2.3]
EHR_01060: signal transduction histidine kinase [K14982; EC 2.7.13.3]
EHR_01055: response regulator [K14983]
EHR_13010: D-alanyl-D-alanine carboxypeptidase lipoprotein [K07260; EC 3.4.17.14]
EHR_13980: sensor histidine kinase [K18940; EC 2.7.13.3]
EHR_13985: DNA-binding response regulator [K18941]
EHR_08095: Na+:citrate symporter [K11616]
EHR_03225: accessory regulator protein
EHR_11375: accessory gene regulator protein [K07813]
EHR_03235: histidine kinase-like ATPase [K07706; EC 2.7.13.3]
EHR_10425: hypothetical protein [K07706; EC 2.7.13.3]
EHR_11365: Histidine kinase of the competence regulon ComD [K07706; EC 2.7.13.3]
EHR_03240: putative response regulator receiver domain-containing protein [K07707]
EHR_11370: two component transcriptional regulator, LytTR family protein [K07707]
EHR_05300: two component sensor transduction histidine kinase [K07778; EC 2.7.13.3]
EHR_05295: two-component response regulator [K07693]
EHR_00060: sensor histidine kinase [K11617; EC 2.7.13.3]
EHR_00055: LuxR family DNA-binding response regulator [K11618]
EHR_00065: hypothetical protein [K11622]
EHR_07850: glutamine synthetase, type I [K01915; EC 6.3.1.2]
EHR_13745: acetyl-CoA acetyltransferase/hydroxymethylglutaryl-CoA reductase, degradative [K00626; EC 2.3.1.9]
EHR_08380: RNA polymerase factor sigma-54 [K03092]
EHR_01360: glutaminase [K01425; EC 3.5.1.2]
EHR_06070: two-component sensor kinase YesM [K07718; EC 2.7.13.3]
EHR_10445: sensor histidine kinase [K07718; EC 2.7.13.3]
EHR_10895: integral membrane sensor signal transduction histidine kinase [K07718; EC 2.7.13.3]
EHR_06075: AraC family transcriptional regulator [K07720]
EHR_10900: two-component response regulator [K07720]
EHR_04070: low molecular weight protein tyrosine phosphatase [K25307; EC 3.1.3.48]
EHR_14290: UDP-N-acetylglucosamine 2-epimerase [K01791; EC 5.1.3.14]
EHR_10450: AraC family transcriptional regulator
